MapMan bin: Cell wall organisation > hemicellulose > heteromannan > biosynthesis > mannan synthase activities > mannan synthase (CSLA)
Species: Lolium perenne
Database: MapMan bin assignment (PLAZA 5.0)
Identifier: 21.2.3.1.1.1
Parent bin: Cell wall organisation > hemicellulose > heteromannan > biosynthesis > mannan synthase activities

Genes assigned to this bin (7):
V3.Lp_chr2_0G4304, V3.Lp_chr3_0G24260, V3.Lp_chr6_0G10064, V3.Lp_chr6_0G6020, V3.Lp_chr7_0.1G2360, V3.Lp_chr7_0.1G5490, V3.Lp_chr7_0.1G9914
